Gluconeogenesis in Ureibacillus antri

Class: Carbohydrate biosynthesis. Proteins placed by automatic annotation (unreviewed entries).

Member: glucose-6-phosphate isomerase (EC 5.3.1.9). Genes: pgi (EK386_06785, A0A3S0P6V1), pgi (EK386_05405, A0A3S0RX04)
  alpha-D-glucose 6-phosphate = beta-D-fructose 6-phosphate [RHEA:11816]
Member: triose-phosphate isomerase (EC 5.3.1.1). Genes: tpiA (EK386_18355, A0A432L7B2)
  D-glyceraldehyde 3-phosphate = dihydroxyacetone phosphate [RHEA:18585]
Member: phosphoenolpyruvate carboxykinase (ATP) (EC 4.1.1.49). Genes: pckA (EK386_02670, A0A432LFW9)
  oxaloacetate + ATP = phosphoenolpyruvate + ADP + CO2 [RHEA:18617]
Member: L-serine ammonia-lyase (EC 4.3.1.17). Genes: sdaAB (EK386_03235, A0A3S0P9S9)
  L-serine = pyruvate + NH4(+) [RHEA:19169]
